Protein translocation > nucleus > nucleocytoplasmic transport > nuclear pore complex (NPC) > inner ring > scaffold nucleoporin (CPR5)
Allium sativum, MapMan bin assignment (PLAZA 5.0)

Identifier: 23.5.1.1.2.4
Parent bin: Protein translocation > nucleus > nucleocytoplasmic transport > nuclear pore complex (NPC) > inner ring

Genes assigned to this bin (2):
- Asa8G04490
- Asa6G00860
